1-deoxy-D-xylulose 5-phosphate biosynthesis in Sphingobacterium olei

Class: Metabolic intermediate biosynthesis. Proteins placed by automatic annotation (unreviewed entries).

Sub-pathway: 1-deoxy-D-xylulose 5-phosphate from D-glyceraldehyde 3-phosphate and pyruvate
Step 1 of 1: 1-deoxy-D-xylulose-5-phosphate synthase (EC 2.2.1.7). Genes: dxs (FAZ15_07015, A0A4V5MMU4)
  D-glyceraldehyde 3-phosphate + pyruvate + H(+) = 1-deoxy-D-xylulose 5-phosphate + CO2 [RHEA:12605]
